One subsystem of Path2Models BMID000000140942, a genome-scale metabolic model of Ostreococcus tauri: 25 reactions and 14 genes.
The model assigns no subsystems; reactions are grouped by the KEGG pathway of their KEGG reaction, so a group may be only a fragment of its pathway. Arrows are two-way because the pipeline did not curate directions.

1. S-adenosyl-L-methionine:3-(all-trans-octaprenyl)benzene-1,2-diol 2-O-methyltransferase, EC 2.1.1.222, 2.1.1.64
   H(+) + 2-methoxy-6-(all-trans-octaprenyl)phenol + S-adenosyl-L-homocysteine <=> S-adenosyl-L-methionine + 3-(all-trans-octaprenyl)benzene-1,2-diol  (intracellular)
   Genes: OT_ostta09g00880 [Ot09g00940]

2. S-adenosyl-L-methionine:3-polyprenylcatechol 1-O-methyltransferase, EC 2.1.1.222
   H(+) + S-adenosyl-L-homocysteine + 2-Polyprenyl-6-methoxyphenol <=> S-adenosyl-L-methionine + 2-Polyprenyl-6-hydroxyphenol  (intracellular)
   Genes: OT_ostta09g00880 [Ot09g00940]

3. R08781, EC 2.1.1.114, 2.1.1.64
   S-adenosyl-L-homocysteine + Ubiquinone <=> S-adenosyl-L-methionine + 2-Polyprenyl-3-methyl-5-hydroxy-6-methoxy-1,4-benzoquinone  (intracellular)
   Genes: OT_ostta09g00880 [Ot09g00940]

4. R05614, EC 2.1.1.64
   H(+) + S-adenosyl-L-homocysteine + Ubiquinone-8 <=> S-adenosyl-L-methionine + 5-hydroxy-6-methoxy-3-methyl-2-octaprenyl-1,4-benzoquinone  (intracellular)
   Genes: OT_ostta09g00880 [Ot09g00940]

5. R06859, EC 2.1.1.163
   H(+) + Phylloquinone + S-adenosyl-L-homocysteine <=> S-adenosyl-L-methionine + demethylphylloquinone  (intracellular)
   Genes: OT_ostta07g04500 [Ot07g04380]

6. S-adenosyl-L-methione:demethylmenaquinone methyltransferase, EC 2.1.1.163
   H(+) + S-adenosyl-L-homocysteine + Menaquinone <=> S-adenosyl-L-methionine + 2-Demethylmenaquinone  (intracellular)
   Genes: OT_ostta07g04500 [Ot07g04380]

7. S-adenosyl-L-methionine:delta-tocopherol 5-O-methyltransferase, EC 2.1.1.95
   H(+) + S-adenosyl-L-homocysteine + beta-tocopherol <=> S-adenosyl-L-methionine + delta-tocopherol  (intracellular)
   Genes: OT_ostta16g00380 [Ot16g00320]

8. S-adenosyl-L-methionine:gamma-tocopherol 5-O-methyltransferase, EC 2.1.1.95
   H(+) + S-adenosyl-L-homocysteine + (+)-alpha-tocopherol <=> S-adenosyl-L-methionine + gamma-tocopherol  (intracellular)
   Genes: OT_ostta16g00380 [Ot16g00320]

9. R08774, EC 2.1.1.201
   S-adenosyl-L-homocysteine + 2-Polyprenyl-3-methyl-6-methoxy-1,4-benzoquinone <=> S-adenosyl-L-methionine + 2-Polyprenyl-6-methoxy-1,4-benzoquinone  (intracellular)
   Genes: OT_ostta01g04250 [Ot01g04180] or OT_ostta07g04500 [Ot07g04380]

10. R08773, EC 1.14.13.-
   H2O + 2-Polyprenyl-6-methoxy-1,4-benzoquinone <=> dioxygen + 2-Polyprenyl-6-methoxyphenol  (intracellular)
   Genes: OT_ostta10g00780 [Ot10g00800]

11. 4-Hydroxyphenylpyruvate:oxygen oxidoreductase (hydroxylating,decarboxylating), EC 1.13.11.27
   CO(2) + homogentisate <=> 3-(4-hydroxyphenyl)pyruvate + dioxygen  (intracellular)
   Genes: OT_ostta03g03750 [Ot03g03700]

12. L-tyrosine:2-oxoglutarate aminotransferase, EC 2.6.1.1, 2.6.1.5, 2.6.1.57, 2.6.1.9
   2-oxoglutarate + L-tyrosine zwitterion <=> 3-(4-hydroxyphenyl)pyruvate + L-glutamate  (intracellular)
   Genes: OT_ostta01g04490 [Ot01g04390] or OT_ostta05g01300 [Ot05g01290] or OT_ostta16g00710 [Ot16g00690]

13. R04982, EC 1.14.13.-
   H2O + 2-hexaprenyl-6-methoxy-1,4-benzoquinone <=> dioxygen + 2-hexaprenyl-6-methoxyphenol  (intracellular)
   Genes: OT_ostta10g00780 [Ot10g00800]

14. R04983, EC 2.1.1.201
   H(+) + S-adenosyl-L-homocysteine + 2-Hexaprenyl-3-methyl-6-methoxy-1,4-benzoquinone <=> S-adenosyl-L-methionine + 2-hexaprenyl-6-methoxy-1,4-benzoquinone  (intracellular)
   Genes: OT_ostta01g04250 [Ot01g04180]

15. methyltransferase, EC 2.1.1.163, 2.1.1.201
   H(+) + S-adenosyl-L-homocysteine + 2-Octaprenyl-3-methyl-6-methoxy-1,4-benzoquinone <=> S-adenosyl-L-methionine + 6-methoxy-2-octaprenyl-1,4-benzoquinone  (intracellular)
   Genes: OT_ostta07g04500 [Ot07g04380]

16. chorismate hydroxymutase, EC 5.4.4.2, 5.4.99.6
   chorismate(2-) <=> isochorismate(2-)  (intracellular)
   Genes: OT_ostta17g02170 [Ot17g02440]

17. 2-succinyl-5-enolpyruvyl-6-hydroxy-3-cyclohexene-1-carboxylate synthase, EC 2.2.1.9
   H(+) + 2-oxoglutarate + isochorismate(2-) <=> CO(2) + 2-succinyl-5-enolpyruvyl-6-hydroxy-3-cyclohexene-1-carboxylate  (intracellular)
   Genes: OT_ostta17g02170 [Ot17g02440]

18. 2-succinyl-6-hydroxy-2,4-cyclohexadiene-1-carboxylate synthase, EC 4.2.99.20
   (1R,6R)-2-(3-carboxylatopropanoyl)-6-hydroxycyclohexa-2,4-diene-1-carboxylate + pyruvate <=> 2-succinyl-5-enolpyruvyl-6-hydroxy-3-cyclohexene-1-carboxylate  (intracellular)
   Genes: OT_ostta17g02170 [Ot17g02440]

19. phytyl-diphosphate:homogentisate phytyltransferase (decarboxylating), EC 2.5.1.-
   H(+) + homogentisate + Phytyl diphosphate <=> H(+) + diphosphate(3-) + CO(2) + 2-methyl-6-phytyl-1,4-benzoquinol  (intracellular)
   Genes: OT_ostta02g02710 [Ot07g03410]

20. all-trans-nonaprenyl-diphosphate:homogentisate nonaprenyltransferase (decarboxylating), EC 2.5.1.-
   H(+) + homogentisate + Solanesyl diphosphate <=> H(+) + diphosphate(3-) + CO(2) + 2-methyl-6-solanyl-1,4-benzoquinol  (intracellular)
   Genes: OT_ostta06g01340 [Ot06g01520]

21. O-Succinylbenzoate:CoA ligase (AMP-forming), EC 6.2.1.26
   diphosphate(3-) + AMP + 4-(2'-carboxyphenyl)-4-oxobutyryl-CoA <=> CoA + 2-succinatobenzoate + ATP  (intracellular)
   Genes: OT_ostta01g06140 [Ot01g06020]

22. (1R,6R)-6-hydroxy-2-succinylcyclohexa-2,4-diene-1-carboxylate hydrolyase (2-succinylbenzoate-forming), EC 4.2.1.113
   2-succinatobenzoate + H2O <=> (1R,6R)-2-(3-carboxylatopropanoyl)-6-hydroxycyclohexa-2,4-diene-1-carboxylate  (intracellular)
   Genes: OT_ostta17g02170 [Ot17g02440]

23. Polyisopentenylpyrolinate:4-hydroxybenzoate nonaprenyltransferase, EC 2.5.1.-, 2.5.1.39
   H(+) + diphosphate(3-) + 4-Hydroxy-3-polyprenylbenzoate <=> 4-hydroxybenzoate + all-trans-Polyprenyl diphosphate  (intracellular)
   Genes: OT_ostta14g02200 [Ot14g02600]

24. R05616, EC 2.5.1.-, 2.5.1.39
   all-trans-Hexaprenyl diphosphate + 4-hydroxybenzoate <=> diphosphate(3-) + 3-hexaprenyl-4-hydroxybenzoate  (intracellular)
   Genes: OT_ostta14g02200 [Ot14g02600]

25. solanesyl-diphosphate:4-hydroxybenzoate nonaprenyltransferase, EC 2.5.1.39
   H(+) + diphosphate(3-) + nonaprenyl-4-hydroxybenzoate <=> 4-hydroxybenzoate + Solanesyl diphosphate  (intracellular)
   Genes: OT_ostta14g02200 [Ot14g02600]

Subsystem: Ubiquinone and other terpenoid-quinone biosynthesis